One subsystem of EMBL GEMs Sphingomonas panacis DCY99, a genome-scale metabolic model of Sphingomonas panacis DCY99: 6 reactions and 7 genes.
The model file names no subsystems; reactions are grouped by the subsystem or pathway that their identifiers have in BiGG, VMH, KEGG or MetaCyc, so a group may be only a fragment of its pathway.

1. 4 Hydroxyphenylpyruvateoxygen oxidoreductase, EC 1.13.11.27
   3-(4-Hydroxyphenyl)pyruvate + O2 → CO2 + Homogentisate  (cytosol)
   Genes: WP_069205038.1

2. Homogentisateoxygen 1 2 oxidoreductase  decyclizing, EC 1.13.11.5
   O2 + Homogentisate → H+ + 4 Maleylacetoacetate  (cytosol)
   Genes: WP_069205037.1

3. Maleylacetoacetate isomerase, EC 5.2.1.2
   4 Maleylacetoacetate → 4 Fumarylacetoacetate  (cytosol)
   Genes: WP_069203766.1

4. Fumarylacetoacetase, EC 3.7.1.2
   H2O + 4 Fumarylacetoacetate → Acetoacetate + Fumarate + H+  (cytosol)
   Genes: WP_069203765.1

5. 2-hydroxyhepta-2,4-diene-1,7-dioate isomerase
   2-Hydroxyhepta-2-4-dienedioate ⇌ 2-Oxohept-3-ene-1,7-dioate  (cytosol)
   Genes: WP_069203695.1 or WP_069204160.1 or WP_069207783.1

6. 2-oxo-hept-3-ene-1,7-dioate hydratase, EC 4.2.1.-
   H2O + 2-Oxohept-3-ene-1,7-dioate → 2,4-Dihydroxyhept-2-enedioate  (cytosol)

Subsystem: Tyrosine metabolism